Organism: Bacillus licheniformis DSM 13 ATCC 14580, genome GCF_000008425.1 (Bacilli); 19 of 23 orthologous groups of one pathway present.

- AroGA, 3-deoxy-D-arabino-heptulosonate 7-phosphate (DAHP) synthase (COG2876; EC 2.5.1.54): BLI_RS15455 (WP_003184447.1, 358 aa)
  D-erythrose 4-phosphate + phosphoenolpyruvate + H2O = 7-phospho-2-dehydro-3-deoxy-D-arabino-heptonate + phosphate
- AroB, 3-dehydroquinate synthetase (COG0337; EC 4.2.3.4): BLI_RS11940 (WP_011198071.1, 362 aa)
  7-phospho-2-dehydro-3-deoxy-D-arabino-heptonate = 3-dehydroquinate + phosphate
- AroD, 3-dehydroquinate dehydratase (COG0710; EC 4.2.1.10): BLI_RS04640 (WP_003179983.1, 254 aa)
  3-dehydroquinate = 3-dehydroshikimate + H2O
- AroQ, 3-dehydroquinate dehydratase (COG0757; EC 4.2.1.10): BLI_RS12970 (WP_003183415.1, 145 aa)
  3-dehydroquinate = 3-dehydroshikimate + H2O
- AroE, Shikimate 5-dehydrogenase (COG0169; EC 1.1.1.25): BLI_RS13660 (WP_003183706.1, 278 aa)
  shikimate + NADP(+) = 3-dehydroshikimate + NADPH + H(+)
- AroK, Shikimate kinase (COG0703; EC 2.7.1.71): BLI_RS01825 (WP_009330247.1, 177 aa)
  shikimate + ATP = 3-phosphoshikimate + ADP + H(+)
- AroA, 5-enolpyruvylshikimate-3-phosphate synthase (COG0128; EC 2.5.1.19): BLI_RS11890 (WP_003182964.1, 428 aa)
  3-phosphoshikimate + phosphoenolpyruvate = 5-O-(1-carboxyvinyl)-3-phosphoshikimate + phosphate
- AroC, Chorismate synthase (COG0082; EC 4.2.3.5): BLI_RS11945 (WP_003182989.1, 390 aa)
  5-O-(1-carboxyvinyl)-3-phosphoshikimate = chorismate + phosphate
- PheA, Chorismate mutase (COG1605; EC 5.4.99.5): BLI_RS15455 (WP_003184447.1, 358 aa)
  chorismate = prephenate
- AroH, Chorismate mutase AroH (COG4401; EC 5.4.99.5): BLI_RS11935 (WP_003182984.1, 127 aa)
  chorismate = prephenate
- PheA2, Prephenate dehydratase (COG0077; EC 4.2.1.51): BLI_RS14430 (WP_025805050.1, 283 aa), BLI_RS20845 (WP_003177795.1, 188 aa)
  prephenate + H(+) = 3-phenylpyruvate + CO2 + H2O
- TyrA, Prephenate dehydrogenase (COG0287; EC 1.3.1.12): BLI_RS11895 (WP_003182968.1, 371 aa)
  prephenate + NAD(+) = 3-(4-hydroxyphenyl)pyruvate + CO2 + NADH
- TrpE, Anthranilate/para-aminobenzoate synthases component I (COG0147): BLI_RS00455 (WP_003178250.1, 477 aa), BLI_RS11930 (WP_003182982.1, 515 aa)
- PabA, Anthranilate/para-aminobenzoate synthase component II (glutamine amidotransferase) (COG0512): BLI_RS00460 (WP_003178252.1, 194 aa)
- TrpD, Anthranilate phosphoribosyltransferase glycosyltransferase domain (COG0547; EC 2.4.2.18): BLI_RS11925 (WP_003182981.1, 338 aa)
  N-(5-phospho-beta-D-ribosyl)anthranilate + diphosphate = 5-phospho-alpha-D-ribose 1-diphosphate + anthranilate
- TrpF, Phosphoribosylanthranilate isomerase (COG0135; EC 5.3.1.24): BLI_RS11915 (WP_003182976.1, 218 aa)
  N-(5-phospho-beta-D-ribosyl)anthranilate = 1-(2-carboxyphenylamino)-1-deoxy-D-ribulose 5-phosphate
- TrpC, Indole-3-glycerol phosphate synthase (COG0134; EC 4.1.1.48): BLI_RS11920 (WP_011198070.1, 252 aa)
  1-(2-carboxyphenylamino)-1-deoxy-D-ribulose 5-phosphate + H(+) = (1S,2R)-1-C-(indol-3-yl)glycerol 3-phosphate + CO2 + H2O
- TrpA, Tryptophan synthase alpha chain (COG0159; EC 4.2.1.20): BLI_RS11905 (WP_003182972.1, 267 aa)
  (1S,2R)-1-C-(indol-3-yl)glycerol 3-phosphate + L-serine = D-glyceraldehyde 3-phosphate + L-tryptophan + H2O
- TrpB, Tryptophan synthase beta chain (COG0133; EC 4.2.1.20): BLI_RS11910 (WP_003182974.1, 408 aa)
  (1S,2R)-1-C-(indol-3-yl)glycerol 3-phosphate + L-serine = D-glyceraldehyde 3-phosphate + L-tryptophan + H2O
Not found in this genome: AroG1 (COG0722), AroG2 (COG3200), AroK2 (COG1685), TrpB2 (COG1350)

Pathway or system: Aromatic amino acid biosynthesis.
